Aminobenzoate degradation - Chelatococcus daeguensis
KEGG pathway cdq00627
Organism: Chelatococcus daeguensis (Prokaryotes > Bacteria > Alphaproteobacteria > Chelatococcus)
The steps and any description are KEGG's general ones. This genome's genes are matched to them by orthology.
Class: Metabolism > Xenobiotics biodegradation and metabolism

[Reactions]
* Benzoyl phosphate => Benzoate. Benzoyl phosphate + H2O <=> Benzoate + Orthophosphate (R01421, EC 3.6.1.7). Catalysed by acylphosphatase: BOQ54_11240.
* Phenol => 4-Hydroxybenzoate. 4-Hydroxybenzoate <=> Phenol + CO2 (R01238, EC 4.1.1.61). Catalysed by flavin prenyltransferase: BOQ54_18000.
* Nitrobenzene => Catechol. Nitrobenzene + Oxygen + NADH + H+ <=> Catechol + Nitrite + NAD+ (R07706, EC 1.14.12.23). Catalysed by naphthalene 1,2-dioxygenase ferredoxin reductase component: BOQ54_10960.
* Crotonoyl-CoA => (S)-3-Hydroxybutanoyl-CoA. (S)-3-Hydroxybutanoyl-CoA <=> Crotonoyl-CoA + H2O (R03026, EC 4.2.1.17). Catalysed by enoyl-CoA hydratase: BOQ54_16800.
* Benzonitrile => Benzamide. Benzonitrile + H2O <=> Benzamide (R05596, EC 4.2.1.84). Catalysed by nitrile hydratase subunit alpha: BOQ54_14255; nitrile hydratase subunit beta: BOQ54_14250.
* Benzamide => Benzoate. Benzamide + H2O <=> Benzoate + Ammonia (R05590, EC 3.5.1.4). Catalysed by amidase: BOQ54_06215, BOQ54_06310.
